Molybdopterin biosynthesis in Besnoitia besnoiti

Class: Cofactor biosynthesis. Proteins placed by automatic annotation (unreviewed entries).

Other members. Genes: BESB_045620 (A0A2A9MLM4)
